Organism: Rattus norvegicus (translated from human by orthology)
Evidence: text mining, prediction, high-throughput screens or automatic expansion of pathway diagrams; not curated as such by hand

Text-mined or predicted regulation:
- Transcription factors without a cited paper, each regulates transcription of [this gene product]: A0A0G2JXN7, A6J8V5, A6JIQ4, A6K2T4, Batf, Bcl11a, Chd2, E2f6, Ep300, Max, Mef2a, Mef2c, Nfkb1, Pax5, Rad21, Smc3, Sp1, Tbp, Tcf12, Usf2, Wrnip1, Yy1, Zeb1 [ENCODE-distal]; A0A8I5ZMQ8, Egr1 [ENCODE-distal, PAZAR, DoRothEA confidence D]; Adnp [ReMap, DoRothEA confidence D]; Ebf1, Spi1 [ENCODE-distal, ENCODE-proximal]; Ets1, Foxp1, Gata3, Mitf, Prdm14 [PAZAR, DoRothEA confidence D]

Target: Niban3
Identifier: Q2NL48